L-histidine degradation into L-glutamate in Nocardia yunnanensis

Class: Amino-acid degradation. Proteins placed by automatic annotation (unreviewed entries).

Sub-pathway: N-formimidoyl-L-glutamate from L-histidine
Step 1 of 3: histidine ammonia-lyase (EC 4.3.1.3). Genes: hutH (D7D52_24055, A0A386ZP22)
  L-histidine = trans-urocanate + NH4(+) [RHEA:21232]
Step 2 of 3: urocanate hydratase (EC 4.2.1.49). Genes: hutU (D7D52_24050, A0A386ZFT1)
  4-imidazolone-5-propanoate = trans-urocanate + H2O [RHEA:13101]
Step 3 of 3: imidazolonepropionase (EC 3.5.2.7). Genes: hutI (D7D52_24040, A0A386ZPG7)
  4-imidazolone-5-propanoate + H2O = N-formimidoyl-L-glutamate [RHEA:23660]
